# Benzoate degradation - Sphingobacterium paramultivorum
KEGG pathway spay00362
Organism: Sphingobacterium paramultivorum (Prokaryotes > Bacteria > Bacteroidota > Sphingobacterium)
Genes are placed on KEGG's reference pathway by orthology. The organism may not use every step.
Only part of this genome's gene assignments is listed here.
Class: Metabolism > Xenobiotics biodegradation and metabolism

Reactions
* Glutaryl-CoA => Crotonoyl-CoA. Glutaryl-CoA + Electron-transferring flavoprotein <=> Crotonoyl-CoA + Reduced electron-transferring flavoprotein + CO2 (R02488, EC 1.3.8.6). Catalysed by glutaryl-CoA dehydrogenase: HS960_24465.
